DNA replication in Tilletiaria anomala UBC 951

Class: Genetic information processing. Proteins placed by automatic annotation (unreviewed entries).

Member: ribonucleoside-diphosphate reductase (EC 1.17.4.1). Genes: K437DRAFT_254602 (A0A066WE56)
  a 2'-deoxyribonucleoside 5'-diphosphate + [thioredoxin]-disulfide + H2O = a ribonucleoside 5'-diphosphate + [thioredoxin]-dithiol [RHEA:23252]
